# Araha.11221s0003 targets

Organism: Arabidopsis halleri
Source: PlantRegMap
Method: promoter motif matches that lie in conserved elements or pass the FunTFBS conservation filter

Targets with a functional binding site (FunTFBS) (13):
Araha.3596s0004, Araha.14376s0005, Araha.14397s0009, Araha.28487s0001, Araha.23046s0007, Araha.5526s0001, Araha.21147s0004, Araha.22287s0001, Araha.37876s0004, Araha.8488s0004, Araha.2407s0001, Araha.28070s0003, Araha.4507s0012

Targets with a motif in a conserved element (45):
Araha.0299s0002, Araha.0361s0008, Araha.0447s0008, Araha.11285s0005, Araha.11551s0002, Araha.12053s0014, Araha.12428s0011, Araha.12632s0006, Araha.13331s0003, Araha.13820s0004, Araha.14349s0002, Araha.14349s0003, Araha.15199s0001, Araha.15627s0006, Araha.16798s0003, Araha.16798s0004, Araha.21147s0011, Araha.22556s0007, Araha.2296s0017, Araha.23810s0004, Araha.24158s0008, Araha.27173s0005, Araha.32726s0001, Araha.3284s0033, Araha.34230s0006,
Araha.4197s0012, Araha.4197s0013, Araha.4433s0004, Araha.4706s0031, Araha.49879s0002, Araha.49879s0003, Araha.4996s0003, Araha.4996s0004, Araha.5052s0033, Araha.5150s0013, Araha.6022s0018, Araha.6032s0006, Araha.7538s0004, Araha.7538s0005, Araha.7961s0007, Araha.8063s0001, Araha.9126s0008, Araha.9293s0003, Araha.9450s0005, Araha.9962s0003
